Organism: Gomphillus americanus. Proteins placed by automatic annotation (unreviewed entries).

Sub-pathway: L-homoserine from L-aspartate
Step 2 of 3: aspartate-semialdehyde dehydrogenase (EC 1.2.1.11). Genes: GOMPHAMPRED_007695 (A0A8H3I9M1)
  L-aspartate 4-semialdehyde + phosphate + NADP(+) = 4-phospho-L-aspartate + NADPH + H(+) [RHEA:24284]
Step 3 of 3: homoserine dehydrogenase (EC 1.1.1.3). Genes: GOMPHAMPRED_003422 (A0A8H3IQJ2)
  L-homoserine + NADP(+) = L-aspartate 4-semialdehyde + NADPH + H(+) [RHEA:15761]

Not placed at a step:
Other members. Genes: MET26 (GOMPHAMPRED_007273, A0A8H3I166)

Pathway: L-methionine biosynthesis via de novo pathway (amino-acid biosynthesis) in Gomphillus americanus.
